Lysine degradation - Sporomusa acidovorans
KEGG pathway sacv00310
Organism: Sporomusa acidovorans (Prokaryotes > Bacteria > other Bacillota > Sporomusa)
The steps and any description are KEGG's general ones. This genome's genes are matched to them by orthology.
Only part of this genome's gene assignments is listed here.
Class: Metabolism > Amino acid metabolism

Reactions:
- L-Lysine <=> D-Lysine (R00460, EC 5.1.1.10). Catalysed by amino-acid racemase: ygeA (SPACI_012650).
- Enzyme N6-(dihydrolipoyl)lysine => Enzyme N6-(lipoyl)lysine. Enzyme N6-(dihydrolipoyl)lysine + NAD+ <=> Enzyme N6-(lipoyl)lysine + NADH + H+ (R07618, EC 1.8.1.4). Catalysed by dihydrolipoyl dehydrogenase: pdhD (SPACI_040080), lpd (SPACI_053570).
- Cadaverine => 5-Aminopentanal. Cadaverine + 2-Oxoglutarate <=> 5-Aminopentanal + L-Glutamate (R12214, EC 2.6.1.82). Catalysed by putrescine aminotransferase: patA (SPACI_028230).
- (S)-5-Amino-3-oxohexanoic acid => Acetoacetate + L-3-Aminobutyryl-CoA. (S)-5-Amino-3-oxohexanoic acid + Acetyl-CoA <=> L-3-Aminobutyryl-CoA + Acetoacetate (R10564, EC 2.3.1.247). Catalysed by 3-keto-5-aminohexanoate cleavage enzyme: kce_1 (SPACI_008870), kce_2 (SPACI_021350), kce_3 (SPACI_037580).
- Acetoacetate + Butanoyl-CoA => Acetoacetyl-CoA. Butanoyl-CoA + Acetoacetate <=> Butanoic acid + Acetoacetyl-CoA (R01365, EC 2.8.3.9). Catalysed by acetate CoA/acetoacetate CoA-transferase alpha subunit: atoD (SPACI_048390); acetate CoA/acetoacetate CoA-transferase beta subunit: ctfB (SPACI_048380).
- D-Lysine <=> 6-Amino-2-oxohexanoate. D-Lysine + 2-Oxo acid <=> 6-Amino-2-oxohexanoate + D-Amino acid (R02851, EC 2.6.1.21). Catalysed by D-alanine transaminase: dat (SPACI_031650).
- (2R,5S)-2,5-Diaminohexanoate <=> 2-Amino-5-oxohexanoate. (2R,5S)-2,5-Diaminohexanoate + H2O + NAD+ <=> 2-Amino-5-oxohexanoate + Ammonia + NADH + H+ (R04687, EC 1.4.1.12). Catalysed by 2,4-diaminopentanoate dehydrogenase: ord (SPACI_032180).
- (2R,5S)-2,5-Diaminohexanoate <=> 2-Amino-5-oxohexanoate. (2R,5S)-2,5-Diaminohexanoate + H2O + NADP+ <=> 2-Amino-5-oxohexanoate + Ammonia + NADPH + H+ (R04688, EC 1.4.1.12). Catalysed by 2,4-diaminopentanoate dehydrogenase: ord.
